Glycolysis/gluconeogenesis in Streptococcus vestibularis ATCC 49124
Subsystem of AGORA2 Streptococcus vestibularis ATCC 49124, a genome-scale metabolic model of Streptococcus vestibularis ATCC 49124, version 2.01. It holds 30 reactions and 41 genes.

1. 6-phospho-beta-glucosidase (6PHBG), EC 3.2.1.86
   H2O + Salicin 6-phosphate -> 2-(Hydroxymethyl)phenol + D-Glucose 6-phosphate  (cytosol)
   Genes: HMPREF9425_RS01875 or WP_003093820.1 or EL076_RS08015 or HMPREF9425_RS01840

2. alpha-D-Glucose 6-phosphate ketol-isomerase (G6PI), EC 5.3.1.9
   D-Glucose 6-phosphate <-> beta-D-glucose 6-phosphate  (cytosol)
   Genes: WP_003098105.1 or HMPREF9425_RS08100

3. beta-D-Glucose 6-phosphate ketol-isomerase (G6PI3), EC 5.3.1.9
   beta-D-glucose 6-phosphate <-> D-Fructose 6-phosphate  (cytosol)
   Genes: WP_003098105.1 or HMPREF9425_RS08100

4. Phosphofructokinase (PFK), EC 2.7.1.11
   ATP + D-Fructose 6-phosphate -> ADP + D-Fructose 1,6-bisphosphate + H+  (cytosol)
   Genes: 889206.3.583_22.peg

5. Fructose-Bisphosphate Aldolase (FBA), EC 4.1.2.13
   D-Fructose 1,6-bisphosphate <-> Dihydroxyacetone phosphate + Glyceraldehyde 3-phosphate  (cytosol)
   Genes: 889206.3.730_5.peg

6. Triose-Phosphate Isomerase (TPI), EC 5.3.1.1
   Dihydroxyacetone phosphate <-> Glyceraldehyde 3-phosphate  (cytosol)
   Genes: 889206.3.1258_45.peg

7. glyceraldehyde-3-phosphate dehydrogenase (NADP+) irreversible (D_GLY3PRi)
   Glyceraldehyde 3-phosphate + H2O + NADP+ -> 3-Phospho-D-glycerate + 2 H+ + NADPH  (cytosol)
   Genes: HMPREF9425_RS03700

8. Phosphoglycerate Kinase (PGK), EC 2.7.2.3
   3-Phospho-D-glycerate + ATP <-> 3-Phospho-D-glyceroyl phosphate + ADP  (cytosol)
   Genes: 889206.3.1609_30.peg

9. Glyceraldehyde-3-Phosphate Dehydrogenase (GAPD), EC 1.2.1.12, 1.2.1.59
   Glyceraldehyde 3-phosphate + NAD+ + phosphate <-> 3-Phospho-D-glyceroyl phosphate + H+ + NADH  (cytosol)
   Genes: 889206.3.1607_11.peg

10. D-Glyceraldehyde-3-phosphate:NADP+ oxidoreductase(phosphorylating) (GAPD_NADP), EC 1.2.1.13, 1.2.1.59
   Glyceraldehyde 3-phosphate + NADP+ + phosphate <-> 3-Phospho-D-glyceroyl phosphate + H+ + NADPH  (cytosol)
   Genes: 889206.3.515_12.peg

11. Phosphoglycerate Mutase (PGM), EC 5.4.2.1, 5.4.2.11, 5.4.2.12
   D-Glycerate 2-phosphate <-> 3-Phospho-D-glycerate  (cytosol)
   Genes: 889206.3.576_33.peg

12. Glucose-6-Phosphate Isomerase (PGI), EC 5.3.1.9
   D-Glucose 6-phosphate <-> D-Fructose 6-phosphate  (cytosol)
   Genes: 889206.3.1524_27.peg

13. Phosphoglucomutase (PGMT), EC 5.4.2.2, 5.4.2.5, 5.4.2.8
   D-Glucose 1-phosphate <-> D-Glucose 6-phosphate  (cytosol)
   Genes: WP_003094572.1 or HMPREF9425_RS05555

14. Salicin 6 phosphate glucohydrolase (6PHBG2), EC 3.2.1.86
   H2O + Salicin 6-phosphate -> 2-(Hydroxymethyl)phenol + beta-D-glucose 6-phosphate  (cytosol)
   Genes: (HMPREF9425_RS01875 or HMPREF9425_RS01840 or EL076_RS08015 or WP_003093820.1) or (HMPREF9425_RS01840 or WP_003093820.1 or EL076_RS08015 or HMPREF9425_RS01875)

15. Arbutin 6-phosphate glucohydrolase (AB6PGH), EC 3.2.1.86
   Arbutin 6-phosphate + H2O -> D-Glucose 6-phosphate + Hydroquinone  (cytosol)
   Genes: EL076_RS08015 or WP_003093820.1 or HMPREF9425_RS01840 or HMPREF9425_RS01875

16. Arbutin 6-phosphate glucohydrolase (AB6PGH2), EC 3.2.1.86
   Arbutin 6-phosphate + H2O -> beta-D-glucose 6-phosphate + Hydroquinone  (cytosol)
   Genes: (HMPREF9425_RS01875 or HMPREF9425_RS01840 or WP_003093820.1 or EL076_RS08015) or (HMPREF9425_RS01840 or EL076_RS08015 or WP_003093820.1 or HMPREF9425_RS01875)

17. Acetyl Coenzyme A Synthetase (ACS), EC 6.2.1.1
   Acetate + ATP + CoA -> Acetyl-CoA + AMP + Diphosphate  (cytosol)

18. pyruvate dehydrogenase (dihydrolipoamide) reversible (PDHbr), EC 2.3.1.12
   S-Acetyldihydrolipoamide + CoA <-> Acetyl-CoA + dihydrolipoamide  (cytosol)
   Genes: HMPREF9425_RS04580

19. pyruvate dehydrogenase (dihydrolipoamide dehydrogenase) (PDHc), EC 1.8.1.4
   dihydrolipoamide + NAD+ -> H+ + lipoamide + NADH  (cytosol)
   Genes: HMPREF9425_RS04585 or HMPREF9425_RS06560

20. alcohol dehydrogenase (ethanol) (ALCD2x), EC 1.1.1.1, 1.1.1.71
   Ethanol + NAD+ <-> Acetaldehyde + H+ + NADH  (cytosol)
   Genes: (HMPREF9425_RS05295 or HMPREF9425_RS00600) or (HMPREF9425_RS05295 or HMPREF9425_RS00600)

21. 6-phospho-beta-glucosidase (BGLA1), EC 3.2.1.86
   6-Phospho-beta-D-glucosyl-(1,4)-D-glucose + H2O -> D-Glucose 6-phosphate + D-glucose  (cytosol)
   Genes: (HMPREF9425_RS01840 or WP_003093820.1 or EL076_RS08015 or HMPREF9425_RS01875) or (HMPREF9425_RS01875 or HMPREF9425_RS01840 or WP_003093820.1 or EL076_RS08015)

22. aldose 1-epimerase (glucose), reversible (GALM1r), EC 5.1.3.3
   beta D-glucose <-> D-glucose  (cytosol)
   Genes: EL076_RS03085 or HMPREF9425_RS03015

23. Hexokinase (D-Glucose:ATP) (HEX1), EC 2.7.1.1, 2.7.1.2
   ATP + D-glucose -> ADP + D-Glucose 6-phosphate + H+  (cytosol)
   Genes: EL076_RS03860 or HMPREF9425_RS05760

24. Enolase (ENO), EC 4.2.1.11
   D-Glycerate 2-phosphate <-> H2O + Phosphoenolpyruvate  (cytosol)
   Genes: 889206.3.1129_3.peg

25. Pyruvate Kinase (PYK), EC 2.7.1.40
   ADP + H+ + Phosphoenolpyruvate -> ATP + Pyruvate  (cytosol)
   Genes: 889206.3.584_36.peg

26. L-Lactate Dehydrogenase (LDH_L), EC 1.1.1.27
   L-lactate + NAD+ <-> H+ + NADH + Pyruvate  (cytosol)
   Genes: (HMPREF9425_RS03610 or EL076_RS03440 or HMPREF9425_RS06125 or WP_003094733.1) or (HMPREF9425_RS06125 or WP_003094733.1 or HMPREF9425_RS03610 or EL076_RS03440)

27. fructose-1-phosphate kinase (FRUK), EC 2.7.1.56
   ATP + D-Fructose 1-phosphate -> ADP + D-Fructose 1,6-bisphosphate + H+  (cytosol)
   Genes: (unknown gene and (HMPREF9425_RS07200 or WP_003097849.1)) or (WP_003096649.1 or HMPREF9425_RS03000)

28. glucose-1-phosphate adenylyltransferase (GLGC), EC 2.7.7.27
   ATP + D-Glucose 1-phosphate + H+ -> ADP alpha-D-glucoside(2-) + Diphosphate  (cytosol)
   Genes: HMPREF9425_RS02930 and (WP_003093857.1 or HMPREF9425_RS02925)

29. ATPD-glucose 6-phosphotransferase (HEXb), EC 2.7.1.1
   ATP + beta D-glucose -> ADP + beta-D-glucose 6-phosphate + H+  (cytosol)
   Genes: EL076_RS03860 or HMPREF9425_RS05760

30. Phosphofructokinase (PFK_2), EC 2.7.1.11
   ATP + D-Tagatose 6-phosphate -> ADP + H+ + D-Tagatose 1,6-biphosphate  (cytosol)
   Genes: ((HMPREF9425_RS07200 or WP_003097849.1) and unknown gene) or (WP_003092540.1 or HMPREF9425_RS04035) or (HMPREF9425_RS03000 or WP_003096649.1)